Organism: Cricetibacter osteomyelitidis. Proteins placed by automatic annotation (unreviewed entries).

Sub-pathway: ppGpp from GDP
Step 1 of 1: guanosine-3',5'-bis(diphosphate) 3'-diphosphatase (EC 3.1.7.2). Genes: EDC44_14112 (A0A4R2SZP1)
  guanosine 3',5'-bis(diphosphate) + H2O = GDP + diphosphate + H(+) [RHEA:14253]

Pathway: ppGpp biosynthesis (purine metabolism) in Cricetibacter osteomyelitidis.
